L-histidine degradation into L-glutamate in Lujinxingia litoralis

Class: Amino-acid degradation. Proteins placed by automatic annotation (unreviewed entries).

Sub-pathway: N-formimidoyl-L-glutamate from L-histidine
Step 1 of 3: histidine ammonia-lyase (EC 4.3.1.3). Genes: hutH (DL240_13560, A0A328C7P3)
  L-histidine = trans-urocanate + NH4(+) [RHEA:21232]
Step 2 of 3: urocanate hydratase (EC 4.2.1.49). Genes: hutU (DL240_06985, A0A328C975)
  4-imidazolone-5-propanoate = trans-urocanate + H2O [RHEA:13101]
Step 3 of 3: imidazolonepropionase (EC 3.5.2.7). Genes: hutI (DL240_06990, A0A328CCI4)
  4-imidazolone-5-propanoate + H2O = N-formimidoyl-L-glutamate [RHEA:23660]
